Nucleotides and nucleic acids in Pacificimonas flava JLT2012
Subsystem of EMBL GEMs Pacificimonas flava JLT2012, a genome-scale metabolic model of Pacificimonas flava JLT2012. It holds 3 reactions and 4 genes.
The model file names no subsystems; reactions are grouped by the subsystem or pathway that their identifiers have in BiGG, VMH, KEGG or MetaCyc, so a group may be only a fragment of its pathway.

1. Phosphoribosylformylglycinamidine synthase, EC 6.3.5.3
   ATP + N2-Formyl-N1-(5-phospho-D-ribosyl)glycinamide + L-Glutamine + H2O -> ADP + 2-(Formamido)-N1-(5-phospho-D-ribosyl)acetamidine + L-Glutamate + 2 H+ + Phosphate  (cytosol)
   Genes: WP_088711237.1 and WP_088711238.1 and WP_088712004.1

2. Phosphoribosylaminoimidazole synthetase, EC 6.3.3.1
   ATP + 2-(Formamido)-N1-(5-phospho-D-ribosyl)acetamidine -> ADP + 5-amino-1-(5-phospho-D-ribosyl)imidazole + H+ + Phosphate  (cytosol)
   Genes: WP_088712863.1

3. Uricase, EC 1.7.3.3
   2 H2O + O2 + Urate -> Allantoin + CO2 + Hydrogen peroxide  (cytosol)

Genes: WP_088712863.1, WP_088711237.1, WP_088711238.1, WP_088712004.1